Phytic acid biosynthesis

Organism: Cucumis melo
Source: Plant Reactome R-CML-9640027; GO: myo-inositol hexakisphosphate biosynthetic process (GO:0010264)

Inferred computationally, by protein orthology, from the curated rice pathway; names of forms and residue numbers follow that pathway's proteins.

Part of: Secondary metabolism
Child pathways:
- Phytic acid biosynthesis (lipid-independent)

Members (sub-pathways included) (10): LOC103484661, LOC103490768, LOC103495365, LOC103498372, LOC103501772, LOC103503561, MELO3C007774.2, MELO3C017581.2, MELO3C021867.2, MELO3C025552.2